Clusters of the STRING functional association network
Organism: Sus scrofa
Each line gives the genes, then the name.

SPNS1, MFSD9, SLC17A9, SVOP, SLC29A1, SLC29A3 -> Mixed, incl. Nucleoside transporter, and Protein spinster-like
SV2A, LOC100737875, LAMA1, SV2B, MFSD1, SLC49A3 -> Mixed, incl. Synaptic vesicle protein SV2, and Laminin domain II
PTPN21, PALMD, MFSD14A, ZNF280B, RALGAPA1, MTSS1 -> Mixed, incl. MFS_1 like family, and Nephron tubule epithelial cell differentiation
TMC3, TC2N, ASIC5, MMD, TMEM132E, MROH2B, HEPACAM2, CDH16, NXPE2, CYBRD1, FRMPD3, GLT1D1, MFSD12, KIAA1549 -> Mostly uncharacterized, incl. Neuromast development, and Domain of unknown function (DUF3827)
TC2N, MMD, MROH2B, NXPE2, CYBRD1, FRMPD3 -> Mixed, incl. Ascorbate homeostasis, and FERM and PDZ domain-containing protein 1/3/4, FERM domain C-lobe
EAPP, TMEM201, POU3F1, RLF, ASXL3, TTLL7, MAST2, ZMAT4, NCOA5, EFCAB2, NEK11, HIGD1A, RUFY4, STK36, ULK4, THYN1, ZNF142, KLK15, PTPN13, KCTD1, IFFO2, WBP1L, ARHGEF5, TM2D2, CFP, FAM110A, MAP7D3, TCF15, TACC1, CD163L1, PCDHAC2, PLEKHA1, COLCA2, TANC2, MARCHF9, HIVEP2, ZNF292, ITPRID1, PLEKHA2, EEPD1, LOC100155249, COX7A2L, VMO1, EFCAB11 -> Mostly uncharacterized, incl. Peroxisome proliferator activated receptor binding, and Mitochondrial respirasome assembly
POU3F1, RLF, ASXL3, TTLL7, MAST2, NCOA5, EFCAB2, HIGD1A, RUFY4, STK36, ULK4, ZNF142, KLK15, WBP1L, CFP, CD163L1, PCDHAC2, COLCA2, HIVEP2, ZNF292, ITPRID1, EEPD1, COX7A2L, EFCAB11 -> Mostly uncharacterized, incl. Mitochondrial respirasome assembly, and OCA domain
TTLL7, MAST2, EFCAB2, RUFY4, STK36, ULK4, ZNF142, KLK15, CFP, CD163L1, PCDHAC2, ITPRID1, EEPD1, EFCAB11 -> Mostly uncharacterized, incl. RUN domain, and Sperm-specific antigen 2 C-terminus
MAST2, EFCAB2, KLK15, CD163L1, PCDHAC2, ITPRID1, EFCAB11 -> Mixed, incl. Sperm-specific antigen 2 C-terminus, and Cadherin, C-terminal catenin-binding domain
TTLL7, RUFY4, STK36, ZNF142, CFP -> Mixed, incl. RUN domain, and HEAT-like repeat
POU3F1, RLF, HIGD1A, WBP1L, COLCA2, COX7A2L -> Mixed, incl. Mitochondrial respirasome assembly, and OCA domain
TTC19, LYRM7, UQCC1, BCS1L, UQCC3 -> Respiratory chain complex III assembly
EAPP, TMEM201, ZMAT4, NEK11, THYN1, PTPN13, KCTD1, ARHGEF5, TM2D2, FAM110A, TCF15, TACC1, PLEKHA1, PLEKHA2, LOC100155249, VMO1 -> Mostly uncharacterized, incl. Transforming acidic coiled-coil-containing protein, C-terminal, and TM2 domain
ZMAT4, NEK11, ARHGEF5, TM2D2, FAM110A, TCF15, VMO1 -> Mixed, incl. TM2 domain, and Centrosome-associated N terminus
EAPP, TMEM201, THYN1, KCTD1, TACC1 -> Mixed, incl. Transforming acidic coiled-coil-containing protein, C-terminal, and Nuclear migration along microtubule
CPNE6, CDH20, CNTLN, HIPK1, HMBOX1, CFAP73, SLC8B1, ATP13A4, PCDHGA4, ARHGEF17, USP37, NEURL1B, METRNL, TNS4, SLC4A3, MEGF6, LRRC45, PACS2, CROCC2, ZNF512B, IQCD, ZFP30, RNF112, MMP28, LURAP1L, CCDC38, CRYBA2, SLC2A4RG, DEDD, RITA1, TPCN1, TEDC2, OR4D10, KTI12, RARRES1, TNS1, TPCN2, ERICH5, ZNF740, GSAP -> Mostly uncharacterized, incl. Intracellular phosphatidylinositol-3,5-bisphosphate-sensitive cation channel activity, and Domain of unknown function (DUF4200)
CDH20, CNTLN, PCDHGA4, ARHGEF17, METRNL, SLC4A3, LRRC45, CROCC2, ZNF512B, ZFP30, RNF112, MMP28, LURAP1L, SLC2A4RG, DEDD, TEDC2, OR4D10, KTI12, ERICH5, ZNF740 -> Mostly uncharacterized, incl. Centriole-centriole cohesion, and Leucine rich adaptor protein 1
ARHGEF17, METRNL, CROCC2, ZNF512B, ZFP30, RNF112, SLC2A4RG, DEDD, TEDC2, ZNF740 -> Mixed, incl. Subapical part of cell, and Death effector domain-containing protein
ARHGEF17, CROCC2, ZNF512B, SLC2A4RG, TEDC2 -> Mixed, incl. Subapical part of cell, and Rho guanine nucleotide exchange factor 10/17
CDH20, CNTLN, SLC4A3, LRRC45, LURAP1L, OR4D10, KTI12, ERICH5 -> Mixed, incl. Leucine rich adaptor protein 1, and Chromatin associated protein KTI12
CPNE6, HIPK1, HMBOX1, CFAP73, SLC8B1, ATP13A4, USP37, NEURL1B, TNS4, MEGF6, PACS2, IQCD, CCDC38, CRYBA2, RITA1, TPCN1, RARRES1, TNS1, TPCN2, GSAP -> Mixed, incl. Intracellular phosphatidylinositol-3,5-bisphosphate-sensitive cation channel activity, and Domain of unknown function (DUF4200)
CPNE6, HIPK1, HMBOX1, USP37, NEURL1B, TNS4, MEGF6, PACS2, CRYBA2, RITA1, RARRES1, TNS1, GSAP -> Mixed, incl. Tensin, phosphotyrosine-binding domain, and Latexin
CPNE6, NEURL1B, TNS4, RARRES1, GSAP -> Mixed, incl. Latexin, and Phosphotyrosine-binding domain
HIPK1, HMBOX1, MEGF6, PACS2, RITA1 -> Mixed, incl. PACS-1 cytosolic sorting protein, and Cro/C1-type helix-turn-helix domain
CFAP73, SLC8B1, ATP13A4, IQCD, CCDC38, TPCN1, TPCN2 -> Mixed, incl. Intracellular phosphatidylinositol-3,5-bisphosphate-sensitive cation channel activity, and Domain of unknown function (DUF4200)
TRABD, TMED6, OSTM1, WDYHV1, UFC1, SH2B1, GPRC5B, CLCN7, SH2B3, PPM1F, PPYR1, HHIPL2, QTRT1, C2H19orf57, TMEM183A, TMEM163, UFSP2, FAM126A, RCAN3, CEP76, UFL1, QPCTL, HSF2BP, MTCH2, QTRT2, A0A287AK59_PIG, PPIG, CCDC92, LPGAT1, FAM126B, NEGR1, A0A287BJA7_PIG, A0A287BJI5_PIG, TTC7B, MTERF2, DDRGK1, TMEM132D, KCTD15, COPZ2, CDKN3, ADARB2, UBA5, UBL3, TTC7A, UFSP1, UFM1, EFR3B, CDK5RAP3 -> Mostly uncharacterized, incl. Protein ufmylation, and Double-strand break repair involved in meiotic recombination
TRABD, TMED6, OSTM1, WDYHV1, UFC1, SH2B1, GPRC5B, CLCN7, SH2B3, PPM1F, PPYR1, HHIPL2, QTRT1, TMEM163, UFSP2, FAM126A, RCAN3, CEP76, UFL1, QPCTL, MTCH2, QTRT2, PPIG, CCDC92, LPGAT1, FAM126B, NEGR1, A0A287BJI5_PIG, TTC7B, DDRGK1, TMEM132D, KCTD15, COPZ2, CDKN3, ADARB2, UBA5, UBL3, TTC7A, UFSP1, UFM1, EFR3B, CDK5RAP3 -> Mostly uncharacterized, incl. Protein ufmylation, and Hyccin
TRABD, TMED6, OSTM1, WDYHV1, UFC1, CLCN7, QTRT1, UFSP2, FAM126A, RCAN3, CEP76, UFL1, QTRT2, PPIG, FAM126B, A0A287BJI5_PIG, TTC7B, DDRGK1, COPZ2, UBA5, UBL3, TTC7A, UFSP1, UFM1, EFR3B, CDK5RAP3 -> Mixed, incl. Protein ufmylation, and Hyccin
TRABD, TMED6, OSTM1, WDYHV1, CLCN7, QTRT1, FAM126A, RCAN3, CEP76, QTRT2, PPIG, FAM126B, A0A287BJI5_PIG, TTC7B, COPZ2, TTC7A, EFR3B -> Mixed, incl. Hyccin, and N-terminal glutamine amidase
TRABD, TMED6, OSTM1, WDYHV1, CLCN7, QTRT1, CEP76, QTRT2, A0A287BJI5_PIG, COPZ2 -> Mixed, incl. N-terminal glutamine amidase, and Queuine tRNA-ribosyltransferase
TRABD, TMED6, CEP76, A0A287BJI5_PIG, COPZ2 -> Mixed, incl. TraB/PrgY/GumN family, and Coatomer subunit zeta
FAM126A, FAM126B, TTC7B, TTC7A, EFR3B -> Hyccin, and Tetratricopeptide repeat protein 7, N-terminal
UFC1, UFSP2, UFL1, DDRGK1, UBA5, UFM1, CDK5RAP3 -> Protein ufmylation
SH2B1, GPRC5B, SH2B3, PPM1F, PPYR1, HHIPL2, TMEM163, QPCTL, MTCH2, CCDC92, LPGAT1, NEGR1, TMEM132D, KCTD15, CDKN3, ADARB2 -> Mostly uncharacterized, incl. Phenylalanine zipper, and CCDC92/74, N-terminal
TMEM163, QPCTL, MTCH2, KCTD15, CDKN3 -> Mixed, incl. Peptidyl-glutamine modification, and Zinc ion import into synaptic vesicle
PPM1F, CCDC92, LPGAT1, TMEM132D, ADARB2 -> Mixed, incl. CCDC92/74, N-terminal, and Phosphatidylinositol acyl-chain remodeling
TMEM183A, HSF2BP, A0A287AK59_PIG, A0A287BJA7_PIG, MTERF2 -> Double-strand break repair involved in meiotic recombination, and Termination of mitochondrial transcription
PRIMA1, SIT1, ID2, ALPK1, CD300C, TSHZ3, KCNS1, MARCO, TIFA, ISG12(A), TSPAN14, CLEC3A, SIPA1L1, SEMA6B, SCRG1, RCOR2, DIO3, FAM181A, THEMIS, ARVCF, LGALS3BP -> Mostly uncharacterized, incl. Alpha-protein kinase 1 signaling pathway, and Protein THEMIS
PRIMA1, ID2, TSHZ3, KCNS1, ISG12(A), CLEC3A, SIPA1L1, SEMA6B, SCRG1, RCOR2, DIO3, FAM181A, ARVCF -> Mostly uncharacterized, incl. Iodothyronine deiodinase I/III, and Interferon-induced 6-16 family
TSHZ3, ISG12(A), RCOR2, DIO3, FAM181A -> Mixed, incl. Iodothyronine deiodinase I/III, and Interferon-induced 6-16 family
